Taurine and hypotaurine metabolism - Paulownia witches'-broom phytoplasma
KEGG pathway pwp00430
Organism: Paulownia witches'-broom phytoplasma (Prokaryotes > Bacteria > Mycoplasmatota > Phytoplasma)
Genes are placed on KEGG's reference pathway by orthology. The organism may not use every step.
Class: Metabolism > Metabolism of other amino acids

## Phosphate acetyltransferase-acetate kinase pathway, acetyl-CoA => acetate (module M00579, complete in this genome)
1) Acetyl-CoA <=> Acetyl phosphate. Acetyl-CoA + Orthophosphate <=> CoA + Acetyl phosphate (R00230, EC 2.3.1.8). Catalysed by putative phosphotransacetylase: HGD80_03695.
2) Acetyl phosphate <=> Acetate. ATP + Acetate <=> ADP + Acetyl phosphate (R00315, EC 2.7.2.1). Catalysed by acetate kinase: HGD80_04320.

## Modules complete in this genome
Phosphate acetyltransferase-acetate kinase pathway, acetyl-CoA => acetate (M00579)
